Organism: Marchantia polymorpha
Source: MapMan bin assignment (PLAZA 5.0)

Enzyme MurC (1):
Mapoly0106s0042

Enzyme MurD (1):
Mapoly0099s0027

Enzyme MurE (1):
Mapoly0091s0082

Enzyme MurF (1):
Mapoly0001s0484

D-alanine:D-alanine ligase (1):
Mapoly0266s0003

MapMan bin: Cell cycle organisation > organelle division > plastid division > peptidoglycan system > UDP-N-acetylmuramic acid pentapeptide formation
Identifier: 13.6.1.8.2
Parent bin: Cell cycle organisation > organelle division > plastid division > peptidoglycan system
Child terms with annotated genes: Cell cycle organisation > organelle division > plastid division > peptidoglycan system > UDP-N-acetylmuramic acid pentapeptide formation > enzyme MurC (1); Cell cycle organisation > organelle division > plastid division > peptidoglycan system > UDP-N-acetylmuramic acid pentapeptide formation > enzyme MurD (1); Cell cycle organisation > organelle division > plastid division > peptidoglycan system > UDP-N-acetylmuramic acid pentapeptide formation > enzyme MurE (1); Cell cycle organisation > organelle division > plastid division > peptidoglycan system > UDP-N-acetylmuramic acid pentapeptide formation > enzyme MurF (1); Cell cycle organisation > organelle division > plastid division > peptidoglycan system > UDP-N-acetylmuramic acid pentapeptide formation > D-alanine:D-alanine ligase (DDL) (1)
